Lipid IV(A) biosynthesis in Ciceribacter ferrooxidans

Class: Glycolipid biosynthesis. Proteins placed by automatic annotation (unreviewed entries).

Sub-pathway: lipid IV(A) from (3R)-3-hydroxytetradecanoyl-[acyl-carrier-protein] and UDP-N-acetyl-alpha-D-glucosamine
Step 1 of 6: acyl-[acyl-carrier-protein]--UDP-N-acetylglucosamine O-acyltransferase (EC 2.3.1.129). Genes: lpxA (EUU22_05140, A0A4Q2TG63)
  a (3R)-hydroxyacyl-[ACP] + UDP-N-acetyl-alpha-D-glucosamine = a UDP-3-O-[(3R)-3-hydroxyacyl]-N-acetyl-alpha-D-glucosamine + holo-[ACP] [RHEA:67812]
Step 2 of 6: UDP-3-O-acyl-N-acetylglucosamine deacetylase (EC 3.5.1.108). Genes: lpxC (EUU22_13625, A0A4Q2T0J8)
  a UDP-3-O-[(3R)-3-hydroxyacyl]-N-acetyl-alpha-D-glucosamine + H2O = a UDP-3-O-[(3R)-3-hydroxyacyl]-alpha-D-glucosamine + acetate [RHEA:67816]
Step 6 of 6: tetraacyldisaccharide 4'-kinase (EC 2.7.1.130). Genes: lpxK (EUU22_23910, A0A4Q2S5U3)
  a lipid A disaccharide + ATP = a lipid IVA + ADP + H(+) [RHEA:67840]
